AMP biosynthesis via de novo pathway in Halopseudomonas xinjiangensis

Class: Purine metabolism. Proteins placed by automatic annotation (unreviewed entries).

Sub-pathway: AMP from IMP
Step 1 of 2: adenylosuccinate synthase (EC 6.3.4.4). Genes: purA (SAMN05216421_0388, A0A1H1M6W0)
  IMP + L-aspartate + GTP = N(6)-(1,2-dicarboxyethyl)-AMP + GDP + phosphate + 2 H(+) [RHEA:15753]
Step 2 of 2: adenylosuccinate lyase (EC 4.3.2.2). Genes: SAMN05216421_1222 (A0A1H1QV54)
  (2S)-2-[5-amino-1-(5-phospho-beta-D-ribosyl)imidazole-4-carboxamido]succinate = 5-amino-1-(5-phospho-beta-D-ribosyl)imidazole-4-carboxamide + fumarate [RHEA:23920]
  N(6)-(1,2-dicarboxyethyl)-AMP = fumarate + AMP [RHEA:16853]
